Organism: Eucalyptus grandis
Source: MapMan bin assignment (PLAZA 5.0)

Genes assigned to this bin (1):
- LOC104448056 (ubiquitin-fold modifier-conjugating enzyme 1)

MapMan bin: Protein homeostasis > ubiquitin-proteasome system > ubiquitin-fold protein conjugation > UFM conjugation > UFM-conjugation E2 protein
Identifier: 19.2.2.6.3
Parent bin: Protein homeostasis > ubiquitin-proteasome system > ubiquitin-fold protein conjugation > UFM conjugation
